Organism: Ureibacillus sinduriensis BLB-1 = JCM 15800. Proteins placed by automatic annotation (unreviewed entries).

Sub-pathway: AMP from IMP
Step 1 of 2: adenylosuccinate synthase (EC 6.3.4.4). Genes: purA (CD33_11990, A0A0A3HS68)
  IMP + L-aspartate + GTP = N(6)-(1,2-dicarboxyethyl)-AMP + GDP + phosphate + 2 H(+) [RHEA:15753]
Step 2 of 2: adenylosuccinate lyase (EC 4.3.2.2). Genes: CD33_05385 (A0A0A3HVE7)
  N(6)-(1,2-dicarboxyethyl)-AMP = fumarate + AMP [RHEA:16853]
  (2S)-2-[5-amino-1-(5-phospho-beta-D-ribosyl)imidazole-4-carboxamido]succinate = 5-amino-1-(5-phospho-beta-D-ribosyl)imidazole-4-carboxamide + fumarate [RHEA:23920]

Pathway: AMP biosynthesis via de novo pathway (purine metabolism) in Ureibacillus sinduriensis BLB-1 = JCM 15800.
